# Solute transport > primary active transport > P-type ATPase superfamily > P2 family > P2A-type calcium cation-transporting ATPase (ECA)

Organism: Brassica rapa
Source: MapMan bin assignment (PLAZA 5.0)

Genes assigned to this bin (6):
- BraA05t22810Z
- BraA06t23893Z
- BraA09t35764Z
- BraA09t41862Z
- BraA09t41956Z
- BraA09t41969Z

Identifier: 24.1.2.2.1
Parent bin: Solute transport > primary active transport > P-type ATPase superfamily > P2 family
